Nucleotide-sugar metabolism in Streptococcus sanguinis SK36

Class: Carbohydrate metabolism. Proteins placed by automatic annotation (unreviewed entries).

Member: UTP--glucose-1-phosphate uridylyltransferase (EC 2.7.7.9). Genes: galU (SSA_2169, A3CQT1)
  alpha-D-glucose 1-phosphate + UTP + H(+) = UDP-alpha-D-glucose + diphosphate [RHEA:19889]
